Pathway: Other types of O-glycan biosynthesis - Microcaecilia unicolor
KEGG pathway muo00514
Organism: Microcaecilia unicolor (Eukaryotes > Animals > Amphibians > Gymnophiona)
Projected from a reference pathway through KEGG orthologs, so not all of it need apply to this organism.
Class: Metabolism > Glycan biosynthesis and metabolism

[Reactions]
  UDP-alpha-D-galactose + Procollagen 5-hydroxy-L-lysine <=> UDP + 5-(D-Galactosyloxy)-L-lysine-procollagen (R03380, EC 2.4.1.50). Catalysed by collagen beta-1,O-galactosyltransferase: COLGALT1 (115466093), COLGALT2 (115471623), CERCAM (115473186); lysyl hydroxylase/galactosyltransferase/glucosyltransferase: PLOD3 (115456999).
  UDP-glucose + 5-(D-Galactosyloxy)-L-lysine-procollagen <=> UDP + 1,2-D-Glucosyl-5-D-(galactosyloxy)-L-lysine-procollagen (R04491, EC 2.4.1.66). Catalysed by lysyl hydroxylase/galactosyltransferase/glucosyltransferase: PLOD3.
  UDP-N-acetyl-D-galactosamine + [Protein]-L-serine <=> UDP + Tn antigen (R05907, EC 2.4.1.41). Catalysed by polypeptide N-acetylgalactosaminyltransferase: GALNT17 (115456584), GALNT7 (115461602), GALNTL6 (115462207), GALNT14 (115465563), GALNT2 (115465735), 115466220, GALNT6 (115466770), GALNT11 (115466795), GALNT18 (115468878), GALNT1 (115470971), GALNT12 (115471256), GALNT4 (115471265), GALNT13 (115474530), GALNT3 (115474568), GALNT5 (115474574), GALNT10 (115475358), GALNT16 (115477480), GALNT9 (115480086).
  UDP-D-galactose + Tn antigen <=> UDP + Thomsen-Friedenreich antigen (R05908, EC 2.4.1.122). Catalysed by glycoprotein-N-acetylgalactosamine 3-beta-galactosyltransferase: 115465832, 115468844; C1GALT1-specific chaperone 1: C1GALT1C1 (115473969).
  Dolichyl phosphate D-mannose + [Protein]-L-serine <=> Dolichyl phosphate + G13027 (R07620, EC 2.4.1.109). Catalysed by dolichyl-phosphate-mannose-protein mannosyltransferase: POMT1 (115473121), POMT2 (115477132).
  UDP-D-xylose + G13051 <=> UDP + G03532 (R09290, EC 2.4.2.42). Catalysed by UDP-D-xylose:beta-D-glucoside alpha-1,3-D-xylosyltransferase: GXYLT2 (115471693), 115471832, GXYLT1 (115479214).
  GDP-L-fucose + [Protein]-L-serine <=> GDP + G13052 (R09295, EC 2.4.1.221). Catalysed by peptide-O-fucosyltransferase: POFUT2 (115474791), POFUT1 (115476633).
  UDP-N-acetyl-D-glucosamine + G13052 <=> UDP + G13053 (R09296, EC 2.4.1.222). Catalysed by fringe: RFNG (115471556), MFNG (115474676), LFNG (115476246).
  CMP-N-acetylneuraminate + G13054 <=> CMP + G05914 (R09297, EC 2.4.3.6). Catalysed by N-acetyllactosaminide alpha-2,3-sialyltransferase (sialyltransferase 6): 115458877, ST3GAL3 (115471885).
  CMP-N-acetylneuraminate + G13054 <=> CMP + G10982 (R09298, EC 2.4.3.1). Catalysed by beta-galactoside alpha-2,6-sialyltransferase (sialyltransferase 1): 115457810, ST6GAL1 (115478433); beta-galactoside alpha-2,6-sialyltransferase (sialyltransferase 2): ST6GAL2 (115468045).
  UDP-D-galactose + G13053 <=> UDP + G13054 (R09299, EC 2.4.1.-). Catalysed by beta-1,4-galactosyltransferase 1: B4GALT1 (115463633); beta-1,4-galactosyltransferase 2: 115471760, 115472011; beta-1,4-galactosyltransferase 3: B4GALT3 (115456950), 115470619, 115475544.
  UDP-N-acetyl-D-glucosamine + [Protein]-L-serine <=> UDP + G12573 (R09304, EC 2.4.1.255). Catalysed by protein O-GlcNAc transferase: OGT (115473749); EGF domain-specific O-GlcNAc transferase: EOGT (115472109).
  UDP-D-glucose + [Protein]-L-serine <=> UDP + G13051 (R09315, EC 2.4.1.376). Catalysed by EGF-domain serine glucosyl/xylosyltransferase: POGLUT1 (115470601).
  UDP-D-glucose + G13052 <=> UDP + G10981 (R09316, EC 2.4.1.-). Catalysed by UDP-glucose:O-linked fucose beta-1,3-glucosyltransferase: B3GLCT (115468563).
  UDP-D-xylose + G03532 <=> UDP + G10913 (R12637, EC 2.4.2.62). Catalysed by xylosyl alpha-1,3-xylosyltransferase: 115459088, 115478301.

[Other genes on the map]
  POFUT3 (115462081): peptide-O-fucosyltransferase [K09669; EC 2.4.1.221]
  POFUT4 (115474752): peptide-O-fucosyltransferase [K11257; EC 2.4.1.221]
